Tricarboxylic acid cycle in Thermoanaerobacter brockii subsp. finnii Ako-1

Class: Carbohydrate metabolism. Proteins placed by automatic annotation (unreviewed entries).

Other members. Genes: Thebr_1866 (E8UWE8)
